A KEGG organism pathway
Organism: Corynebacterium crudilactis (Prokaryotes > Bacteria > Actinomycetota > Corynebacterium)
Genes are placed on KEGG's reference pathway by orthology. The organism may not use every step.

Genes:
ccrud_13490: single-stranded DNA-binding protein [K03111]
ccrud_14045: single-stranded DNA-binding protein [K03111]
ccrud_11025: single-stranded DNA-binding protein [K03111]
ccrud_00020: DNA replication/repair protein RecF [K03629]
ccrud_10075: DNA repair protein RecO [K03584]
ccrud_01285: recombination protein RecR [K06187]
ccrud_08450: recombinase RecA [K03553]
ccrud_06530: DNA polymerase I [K02335; EC 2.7.7.7]
ccrud_08025: Holliday junction DNA helicase RuvA [K03550]
ccrud_08020: Holliday junction DNA helicase RuvB [K03551; EC 5.6.2.4]
ccrud_08030: crossover junction endodeoxyribonuclease RuvC [K01159; EC 3.1.21.10]
ccrud_06470: ATP-dependent DNA helicase RecG [K03655; EC 5.6.2.4]
ccrud_14220: hypothetical protein [K03655; EC 5.6.2.4]
ccrud_09315: DNA polymerase III subunit alpha [K02337; EC 2.7.7.7]
ccrud_00015: DNA polymerase III subunit beta [K02338; EC 2.7.7.7]
ccrud_13985: hypothetical protein [K02338; EC 2.7.7.7]
ccrud_01275: DNA polymerase III subunit gamma/tau [K02343; EC 2.7.7.7]
ccrud_10425: DNA polymerase III subunit delta [K02340; EC 2.7.7.7]
ccrud_01610: DNA polymerase III subunit delta' [K02341; EC 2.7.7.7]
ccrud_05970: DNA polymerase III subunit epsilon [K02342; EC 2.7.7.7]
ccrud_06160: DNA polymerase III subunit epsilon [K02342; EC 2.7.7.7]
ccrud_01315: DNA polymerase III subunit epsilon [K02342; EC 2.7.7.7]
ccrud_09245: DNA polymerase III subunit epsilon [K02342; EC 2.7.7.7]
ccrud_14030: hypothetical protein [K02342; EC 2.7.7.7]
ccrud_07740: primosome assembly protein PriA [K04066; EC 5.6.2.4]

Name of this pathway: Homologous recombination - Corynebacterium crudilactis
KEGG pathway ccjz03440
Class: Genetic Information Processing > Replication and repair

Homologous recombination (HR) is essential for the accurate repair of DNA double-strand breaks (DSBs), potentially lethal lesions. HR takes place in the late S-G2 phase of the cell cycle and involves the generation of a single-stranded region of DNA, followed by strand invasion, formation of a Holliday junction, DNA synthesis using the intact strand as a template, branch migration and resolution. It is investigated that RecA/Rad51 family proteins play a central role. The breast cancer susceptibility protein Brca2 and the RecQ helicase BLM (Bloom syndrome mutated) are tumor suppressors that maintain genome integrity, at least in part, through HR.
